Chloroalkane and chloroalkene degradation - Aquiluna sp. KACHI24
KEGG pathway aqk00625
Organism: Aquiluna sp. KACHI24 (Prokaryotes > Bacteria > Actinomycetota > Aquiluna)
Derived from the reference map by orthology, which does not show that the pathway is active here.
Only part of this genome's gene assignments is listed here.
Class: Metabolism > Xenobiotics biodegradation and metabolism

Reactions:
- Chloroacetaldehyde => Chloroacetic acid. Chloroacetaldehyde + NAD+ + H2O <=> Chloroacetic acid + NADH + H+ (R05286, EC 1.2.1.3). Catalysed by aldehyde dehydrogenase (NAD+): AKACHI_00980.
- trans-3-Chloroallyl aldehyde => trans-3-Chloroacrylic acid. trans-3-Chloroallyl aldehyde + H2O <=> trans-3-Chloroacrylic acid + 2 H+ (R05237, EC 1.2.1.3). Catalysed by aldehyde dehydrogenase (NAD+): AKACHI_00980.
- cis-3-Chloroallyl aldehyde => cis-3-Chloroacrylic acid. cis-3-Chloroallyl aldehyde + H2O <=> cis-3-Chloroacrylic acid + 2 H+ (R05238, EC 1.2.1.3). Catalysed by aldehyde dehydrogenase (NAD+): AKACHI_00980.
